Gut microbiome atlas model msp_1361: Pyrimidine metabolism
Organism: unclassified Porphyromonas (metagenomic species pangenome msp_1361)
41 reactions.
The model file names no subsystems; reactions are grouped by the subsystem or pathway that their identifiers have in BiGG, VMH, KEGG or MetaCyc, so a group may be only a fragment of its pathway.

- H2O + CMP → Phosphate + H+ + Cytidine in the cytosol. Cytidine-5'-monophosphate phosphohydrolase (EC 3.1.3.5, 3.1.3.5), no gene assigned.
- ATP + Cytidine → ADP + CMP in the cytosol. ATP:cytidine 5'-phosphotransferase (EC 2.7.1.48), no gene assigned.
- UTP + Cytidine → UDP + CMP in the cytosol. UTP:cytidine 5'-phosphotransferase (EC 2.7.1.48), no gene assigned.
- GTP + Cytidine → GDP + CMP in the cytosol. GTP:cytidine 5'-phosphotransferase (EC 2.7.1.48), no gene assigned.
- ITP + Cytidine → CMP + IDP in the cytosol. ITP:cytidine 5'-phosphotransferase (EC 2.7.1.48), no gene assigned.
- H2O + H+ + Cytidine → NH3 + Uridine in the cytosol. Cytidine aminohydrolase (EC 3.5.4.5), no gene assigned.
- ATP + Uridine → ADP + UMP in the cytosol. ATP:uridine 5'-phosphotransferase (EC 2.7.1.48), no gene assigned.
- ATP + UMP ⇌ ADP + UDP in the cytosol. ATP:nucleoside-phosphate phosphotransferase (EC 2.7.4.4, 2.7.4.14, 2.7.4.22, 2.7.4.-), no gene assigned.
- H2O + UMP → Phosphate + H+ + Uridine in the cytosol. Uridine 5'-monophosphate phosphohydrolase (EC 3.1.3.5, 3.1.3.5), no gene assigned.
- UTP + Uridine → UDP + UMP in the cytosol. UTP:uridine 5'-phosphotransferase (EC 2.7.1.48), no gene assigned.
- H+ + Orotidylic acid ⇌ CO2 + UMP in the cytosol. Orotidine-5'-phosphate carboxy-lyase (EC 4.1.1.23), no gene assigned.
- GTP + Uridine → GDP + UMP in the cytosol. GTP:uridine 5'-phosphotransferase (EC 2.7.1.48), no gene assigned.
- ITP + Uridine → IDP + UMP in the cytosol. ITP:uridine 5'-phosphotransferase (EC 2.7.1.48), no gene assigned.
- Phosphate + H+ + Uridine ⇌ Uracil + Ribose 1-phosphate in the cytosol. Uridine:orthophosphate ribosyltransferase (EC 2.4.2.2, 2.4.2.3), no gene assigned.
- Uracil + PRPP → PPi + UMP in the cytosol. UMP:pyrophosphate phosphoribosyltransferase (EC 2.4.2.9), no gene assigned.
- Phosphate + H+ + Deoxyuridine ⇌ Uracil + deoxyribose-1-phosphate in the cytosol. deoxyuridine:orthophosphate 2-deoxy-D-ribosyltransferase (EC 2.4.2.1, 2.4.2.4, 2.4.2.23, 2.4.2.2), no gene assigned.
- dGTP + Uridine → UMP + dGDP in the cytosol. dGTP:uridine 5'-phosphotransferase (EC 2.7.1.48), no gene assigned.
- Uridine + dUTP → UMP + dUDP in the cytosol. dUTP:uridine 5'-phosphotransferase (EC 2.7.1.48), no gene assigned.
- dGTP + Cytidine → CMP + dGDP in the cytosol. dGTP:cytidine 5'-phosphotransferase (EC 2.7.1.48), no gene assigned.
- dUTP + Cytidine → CMP + dUDP in the cytosol. dUTP:cytidine 5'-phosphotransferase (EC 2.7.1.48), no gene assigned.
- ATP + CMP ⇌ ADP + CDP in the cytosol. ATP:CMP phosphotransferase (EC 2.7.4.14), no gene assigned.
- ATP + NH3 + UTP ⇌ ADP + Phosphate + CTP + 2 H+ in the cytosol. UTP:ammonia ligase(ADP-forming) (EC 6.3.4.2), no gene assigned.
- H2O + ATP + L-Glutamine + UTP → ADP + Phosphate + L-Glutamate + CTP + 2 H+ in the cytosol. UTP:ammonia ligase(ADP-forming) (EC 6.3.4.2), no gene assigned.
- H2O + 2 ATP + L-Glutamine + H2CO3 → 2 ADP + Phosphate + L-Glutamate + H+ + Carbamoylphosphate in the cytosol. Carbon-dioxide:L-glutamine amido-ligase (ADP-forming, (EC 6.3.5.5), no gene assigned.
- L-Aspartate + Carbamoylphosphate → Phosphate + 2 H+ + N-Carbamoyl-L-aspartate in the cytosol. Carbamoyl-phosphate:L-aspartate carbamoyltransferase (EC 2.1.3.2), no gene assigned.
- H2O + S-Dihydroorotate ⇌ H+ + N-Carbamoyl-L-aspartate in the cytosol. (S)-Dihydroorotate amidohydrolase (EC 3.5.2.3), no gene assigned.
- ATP + dTMP ⇌ ADP + dTDP in the cytosol. ATP:dTMP phosphotransferase (EC 2.7.4.12, 2.7.4.9), no gene assigned.
- H2O + H+ + Deoxycytidine → NH3 + Deoxyuridine in the cytosol. Deoxycytidine aminohydrolase (EC 3.5.4.14, 3.5.4.5), no gene assigned.
- ATP + Deoxyuridine → ADP + dUMP in the cytosol. ATP:deoxyuridine 5'-phosphotransferase (EC 2.7.1.21), no gene assigned.
- H2O + dUMP → Phosphate + H+ + Deoxyuridine in the cytosol. 5'-nucleotidase (dUMP) (EC 3.1.3.5, 3.1.3.5), no gene assigned.
- H2O + 2',3'-Cyclic UMP → 3'-UMP in the cytosol. 2',3'-Cyclic UMP 3'-nucleotidohydrolase (EC 3.1.4.16), no gene assigned.
- H2O + 3'-UMP → Phosphate + H+ + Uridine in the cytosol. Uridine 3'-monophosphate phosphohydrolase (EC 3.1.3.6), no gene assigned.
- H2O + 2',3'-Cyclic CMP → 3'-CMP in the cytosol. 2',3'-Cyclic CMP 3'-nucleotidohydrolase (EC 3.1.4.16), no gene assigned.
- H2O + 3'-CMP → Phosphate + H+ + Cytidine in the cytosol. Cytidine 3'-phosphate phosphohydrolase (EC 3.1.3.6), no gene assigned.
- UTP + trdrd → H2O + dUTP + trdox in the cytosol. Ribonucleotide reductase: UTP (EC 1.17.4.2), no gene assigned.
- H2O + dUTP → PPi + dUMP in the cytosol. dUTP nucleotidohydrolase (EC 3.6.1.19, 3.6.1.23), no gene assigned.
- NADP + trdrd → NADPH + H+ + trdox in the cytosol. TRDR (EC 1.6.4.5, 1.8.1.9), no gene assigned.
- UDP + trdrd → H2O + dUDP + trdox in the cytosol. 2'-Deoxyuridine 5'-diphosphate:oxidized-thioredoxin (EC 1.17.4.1), no gene assigned.
- O2 + S-Dihydroorotate → H2O2 + Orotate in the cytosol. (S)-Dihydroorotate:oxygen oxidoreductase (EC 1.3.3.1, 1.3.99.11), no gene assigned.
- NADH + H+ + Orotate → NAD + S-Dihydroorotate in the cytosol. (S)-Dihydroorotate:(acceptor) oxidoreductase (EC 1.3.1.14, 1.3.99.11, 1.3.3.2), no gene assigned.
- PRPP + Orotate → PPi + Orotidylic acid in the cytosol. Orotidine-5'-phosphate:pyrophosphate phosphoribosyltransferase (EC 2.4.2.10), no gene assigned.